Anaplerotic Reactions in Legionella wadsworthii DSM 21896 ATCC 33877
Subsystem of EMBL GEMs Legionella wadsworthii DSM 21896 ATCC 33877, a genome-scale metabolic model of Legionella wadsworthii DSM 21896 ATCC 33877. It holds 5 reactions and 5 genes.
The model file names no subsystems; reactions are grouped by the subsystem or pathway that their identifiers have in BiGG, VMH, KEGG or MetaCyc, so a group may be only a fragment of its pathway.

- L-Malate + NAD+ → CO2 + NADH + Pyruvate in the cytosol. Malic enzyme (NAD) (EC 1.1.1.39), encoded by WP_031563970.1 or WP_031564390.1.
- L-Malate + NADP+ → CO2 + NADPH + Pyruvate in the cytosol. Malic enzyme (NADP) (EC 1.1.1.40), encoded by WP_031564390.1.
- H2O + Diphosphate → H+ + 2 Phosphate in the cytosol. Inorganic diphosphatase (EC 3.6.1.1), encoded by WP_031567214.1 or WP_031567319.1.
- H2O + Inorganic triphosphate → H+ + Phosphate + Diphosphate in the cytosol. Inorganic triphosphatase (EC 3.6.1.25), encoded by WP_031567319.1.
- CO2 + H2O + Phosphoenolpyruvate → H+ + Oxaloacetate + Phosphate in the cytosol. Phosphoenolpyruvate carboxylase (EC 4.1.1.31), encoded by WP_031562711.1.

Genes: WP_031563970.1, WP_031564390.1, WP_031567214.1, WP_031567319.1, WP_031562711.1